Organism: Avicennia marina
Source: MapMan bin assignment (PLAZA 5.0)

Genes assigned to this bin (1):
- MSTRG.12083

MapMan bin: Cellular respiration > oxidative phosphorylation > NADH dehydrogenase complex > non-core modules > beta subcomplex > component NDUFB8
Identifier: 2.4.1.4.2.6
Parent bin: Cellular respiration > oxidative phosphorylation > NADH dehydrogenase complex > non-core modules > beta subcomplex
